Organism: Streptococcus pneumoniae D39
Source: SPNE373153Cyc 17.0 (computationally predicted pathway/genome database)

Reaction steps:
1. L-glutamine + H2O => H+ + L-glutamate + ammonia (EC 3.5.1.2)
   enzyme: pyridoxal biosynthesis lyase PdxS, encoded by SPD_1297; located in cytoplasm
   enzyme: carbamoyl phosphate synthase small subunit, encoded by carA (SPD_1132); located in cytoplasm
   enzyme: carbamoyl phosphate synthase large subunit, encoded by carB (SPD_1131); located in cytoplasm

Genes (3): SPD_1297, carA, carB

This is the pathway glutamine degradation I

Identifier: GLUTAMINDEG-PWY
Synonyms: glutamine - glutamate pathway I; glutamine degradation IV
Pathway class: Glutamine Degradation
Evidence: computational
